Folate biosynthesis in Chlorobium limicola

Genome GCF_000020465.1 (Chlorobiota); 6 of 9 orthologous groups present.

- FolE, GTP cyclohydrolase I (COG0302; EC 3.5.4.16): CLIM_RS04315 (WP_041465664.1, 224 aa)
  GTP + H2O = 7,8-dihydroneopterin 3'-triphosphate + formate + H(+)
- PhoA, Alkaline phosphatase (COG1785; EC 3.1.3.1): CLIM_RS02205 (WP_012465404.1, 2701 aa), CLIM_RS12270 (WP_012467333.1, 486 aa)
  a phosphate monoester + H2O = an alcohol + phosphate
- FolB, Dihydroneopterin aldolase (COG1539; EC 4.1.2.25): CLIM_RS10750 (WP_012467033.1, 125 aa)
  7,8-dihydroneopterin = 6-hydroxymethyl-7,8-dihydropterin + glycolaldehyde
- FolK, 7,8-dihydro-6-hydroxymethylpterin-pyrophosphokinase (COG0801; EC 2.7.6.3): CLIM_RS10755 (WP_317623569.1, 188 aa)
  6-hydroxymethyl-7,8-dihydropterin + ATP = (7,8-dihydropterin-6-yl)methyl diphosphate + AMP + H(+)
- FolP, Dihydropteroate synthase (COG0294; EC 2.5.1.15): CLIM_RS09990 (WP_012466886.1, 301 aa)
  (7,8-dihydropterin-6-yl)methyl diphosphate + 4-aminobenzoate = 7,8-dihydropteroate + diphosphate
- FolC, Folylpolyglutamate synthase/Dihydrofolate synthase (COG0285; EC 6.3.2.12;EC 6.3.2.17): CLIM_RS01660 (WP_041465623.1, 428 aa)
  7,8-dihydropteroate + L-glutamate + ATP = 7,8-dihydrofolate + ADP + phosphate + H(+); (6S)-5,6,7,8-tetrahydrofolyl-(gamma-L-Glu)(n) + L-glutamate + ATP = (6S)-5,6,7,8-tetrahydrofolyl-(gamma-L-Glu)(n+1) + ADP + phosphate + H(+)
Not found in this genome: FolE2 (COG1469), NIF3 (COG0327), FolA (COG0262)
